A KEGG organism pathway
Organism: Alcanivorax borkumensis (Prokaryotes > Bacteria > other Gammaproteobacteria > Alcanivorax)
Genes are placed on KEGG's reference pathway by orthology. The organism may not use every step.

## Reaction sequence 1
Step 1: GTP => 2,5-Diamino-6-(5-phospho-D-ribosylamino)pyrimidin-4(3H)-one. GTP + 4 H2O <=> Formate + 2,5-Diamino-6-(5-phospho-D-ribosylamino)pyrimidin-4(3H)-one + 2 Orthophosphate (R00425, EC 3.5.4.25). Catalysed by 3,4-dihydroxy 2-butanone 4-phosphate synthase / GTP cyclohydrolase II: dhbP (ABO_2172).
Step 2: 2,5-Diamino-6-(5-phospho-D-ribosylamino)pyrimidin-4(3H)-one => 5-Amino-6-(5'-phosphoribosylamino)uracil. 2,5-Diamino-6-(5-phospho-D-ribosylamino)pyrimidin-4(3H)-one + H2O <=> 5-Amino-6-(5'-phosphoribosylamino)uracil + Ammonia (R03459, EC 3.5.4.26). Catalysed by diaminohydroxyphosphoribosylaminopyrimidine deaminase / 5-amino-6-(5-phosphoribosylamino)uracil reductase: ribD (ABO_2174).
Step 3: 5-Amino-6-(5'-phosphoribosylamino)uracil => 5-Amino-6-(5'-phospho-D-ribitylamino)uracil. 5-Amino-6-(5'-phospho-D-ribitylamino)uracil + NADP+ <=> 5-Amino-6-(5'-phosphoribosylamino)uracil + NADPH + H+ (R03458, EC 1.1.1.193). Catalysed by diaminohydroxyphosphoribosylaminopyrimidine deaminase / 5-amino-6-(5-phosphoribosylamino)uracil reductase: ribD.
Step 4: 5-Amino-6-(5'-phospho-D-ribitylamino)uracil => 5-Amino-6-(1-D-ribitylamino)uracil. 5-Amino-6-(5'-phospho-D-ribitylamino)uracil + H2O <=> 5-Amino-6-(1-D-ribitylamino)uracil + Orthophosphate (R07280, EC 3.1.3.104). Catalysed by FMN hydrolase / 5-amino-6-(5-phospho-D-ribitylamino)uracil phosphatase: ABO_2335.
Step 5: New starting compound: D-Ribulose 5-phosphate => L-3,4-Dihydroxybutan-2-one 4-phosphate. D-Ribulose 5-phosphate <=> L-3,4-Dihydroxybutan-2-one 4-phosphate + Formate (R07281, EC 4.1.99.12). Catalysed by 3,4-dihydroxy 2-butanone 4-phosphate synthase / GTP cyclohydrolase II: dhbP.
Step 6: 5-Amino-6-(1-D-ribitylamino)uracil + L-3,4-Dihydroxybutan-2-one 4-phosphate => 6,7-Dimethyl-8-(D-ribityl)lumazine. 5-Amino-6-(1-D-ribitylamino)uracil + L-3,4-Dihydroxybutan-2-one 4-phosphate <=> 6,7-Dimethyl-8-(D-ribityl)lumazine + 2 H2O + Orthophosphate (R04457, EC 2.5.1.78). Catalysed by 6,7-dimethyl-8-ribityllumazine synthase: ribH (ABO_2171).
Step 7: 6,7-Dimethyl-8-(D-ribityl)lumazine => Riboflavin. 2 6,7-Dimethyl-8-(D-ribityl)lumazine <=> Riboflavin + 5-Amino-6-(1-D-ribitylamino)uracil (R00066, EC 2.5.1.9). Catalysed by riboflavin synthase: ribE (ABO_2173).
Step 8: Riboflavin => FMN. ATP + Riboflavin <=> ADP + FMN (R00549, EC 2.7.1.26). Catalysed by riboflavin kinase / FMN adenylyltransferase: ribF (ABO_0458).
Step 9: FMN => FAD. ATP + FMN <=> Diphosphate + FAD (R00161, EC 2.7.7.2). Catalysed by riboflavin kinase / FMN adenylyltransferase: ribF.

## Further reactions
* FMN => Riboflavin. FMN + H2O <=> Riboflavin + Orthophosphate (R00548, EC 3.1.3.102). Catalysed by FMN hydrolase / 5-amino-6-(5-phospho-D-ribitylamino)uracil phosphatase: ABO_2335.
* Dimethylallyl phosphate + Reduced FMN => Prenylated FMNH2. Dimethylallyl phosphate + Reduced FMN <=> Prenylated FMNH2 + Orthophosphate (R11225, EC 2.5.1.129). Catalysed by flavin prenyltransferase: ABO_1972.
* Dimethylallyl diphosphate => Dimethylallyl phosphate. Dimethylallyl diphosphate + H2O <=> Dimethylallyl phosphate + Orthophosphate (R12896, EC 3.6.1.-). Catalysed by ADP-ribose diphosphatase: adpP (ABO_2498).

Name of this pathway: Riboflavin metabolism - Alcanivorax borkumensis
KEGG pathway abo00740
Class: Metabolism > Metabolism of cofactors and vitamins

## Modules complete in this genome
* Riboflavin biosynthesis, plants and bacteria, GTP => riboflavin/FMN/FAD (M00125)
